Organism: Gemmata obscuriglobus DSM 5831, genome GCF_003149495.1 (Planctomycetota); 1 of 14 orthologous groups of one pathway present.

- ArlK, Pre-archaellin peptidase ArlK/FlaK/PibD, includes N-terminal A24 peptidase domain (COG6082): C1280_RS06995 (WP_010045851.1, 262 aa)
Not found in this genome: ArlA (COG1681), ArlJ (COG1955), ArlH (COG2874), ArlD (COG3351), ArlC (COG3352), ArlF (COG3353), ArlG (COG3354), AbfR1 (COG3355), ArnR (COG4742), ArlX (COG6090), CheF (COG2469), EarA (COG3373), TbsP (COG6084)

Pathway or system: Archaella.
